Pathway: Histidine metabolism - Oscillatoria nigro-viridis
KEGG pathway oni00340
Organism: Oscillatoria nigro-viridis (Prokaryotes > Bacteria > Cyanobacteriota > Phormidium)
Derived from the reference map by orthology, which does not show that the pathway is active here.
Class: Metabolism > Amino acid metabolism

Histidine biosynthesis, PRPP => histidine (module M00026, partly present)
1) 5-Phospho-alpha-D-ribose 1-diphosphate <=> 1-(5-Phospho-D-ribosyl)-ATP. 1-(5-Phospho-D-ribosyl)-ATP + Diphosphate <=> ATP + 5-Phospho-alpha-D-ribose 1-diphosphate (R01071, EC 2.4.2.17). Catalysed by ATP phosphoribosyltransferase: Osc7112_0679; ATP phosphoribosyltransferase regulatory subunit: Osc7112_1079.
2) 1-(5-Phospho-D-ribosyl)-ATP => Phosphoribosyl-AMP. 1-(5-Phospho-D-ribosyl)-ATP + H2O <=> Phosphoribosyl-AMP + Diphosphate (R04035, EC 3.6.1.31). Catalysed by phosphoribosyl-AMP cyclohydrolase / phosphoribosyl-ATP pyrophosphohydrolase: Osc7112_5198.
3) Phosphoribosyl-AMP => 5-(5-Phospho-D-ribosylaminoformimino)-1-(5-phosphoribosyl)-imidazole-4-carboxamide. Phosphoribosyl-AMP + H2O <=> 5-(5-Phospho-D-ribosylaminoformimino)-1-(5-phosphoribosyl)-imidazole-4-carboxamide (R04037, EC 3.5.4.19). Catalysed by phosphoribosyl-AMP cyclohydrolase: Osc7112_5273; phosphoribosyl-AMP cyclohydrolase / phosphoribosyl-ATP pyrophosphohydrolase: Osc7112_5198.
4) 5-(5-Phospho-D-ribosylaminoformimino)-1-(5-phosphoribosyl)-imidazole-4-carboxamide <=> N-(5'-Phospho-D-1'-ribulosylformimino)-5-amino-1-(5''-phospho-D-ribosyl)-4-imidazolecarboxamide (R04640, EC 5.3.1.16). Catalysed by phosphoribosylformimino-5-aminoimidazole carboxamide ribotide isomerase: Osc7112_2606.
5) N-(5'-Phospho-D-1'-ribulosylformimino)-5-amino-1-(5''-phospho-D-ribosyl)-4-imidazolecarboxamide => D-erythro-1-(Imidazol-4-yl)glycerol 3-phosphate. N-(5'-Phospho-D-1'-ribulosylformimino)-5-amino-1-(5''-phospho-D-ribosyl)-4-imidazolecarboxamide + L-Glutamine <=> D-erythro-1-(Imidazol-4-yl)glycerol 3-phosphate + 1-(5'-Phosphoribosyl)-5-amino-4-imidazolecarboxamide + L-Glutamate (R04558, EC 4.3.2.10). Catalysed by imidazole glycerol-phosphate synthase subunit HisF: Osc7112_4736; imidazole glycerol-phosphate synthase subunit HisH: Osc7112_4537.
6) D-erythro-1-(Imidazol-4-yl)glycerol 3-phosphate => 3-(Imidazol-4-yl)-2-oxopropyl phosphate. D-erythro-1-(Imidazol-4-yl)glycerol 3-phosphate <=> 3-(Imidazol-4-yl)-2-oxopropyl phosphate + H2O (R03457, EC 4.2.1.19). Catalysed by imidazoleglycerol-phosphate dehydratase: Osc7112_5425.
7) 3-(Imidazol-4-yl)-2-oxopropyl phosphate <=> L-Histidinol phosphate. L-Histidinol phosphate + 2-Oxoglutarate <=> 3-(Imidazol-4-yl)-2-oxopropyl phosphate + L-Glutamate (R03243, EC 2.6.1.9). Catalysed by histidinol-phosphate aminotransferase: Osc7112_0594, Osc7112_2503.
8) L-Histidinol phosphate => L-Histidinol. Reaction R03013. No gene is listed for this step.
9) L-Histidinol => L-Histidinal. L-Histidinol + NAD+ <=> L-Histidinal + NADH + H+ (R03012, EC 1.1.1.23). Catalysed by histidinol dehydrogenase: Osc7112_5740.
10) L-Histidinal => L-Histidine. L-Histidinal + H2O + NAD+ <=> L-Histidine + NADH + H+ (R01163, EC 1.1.1.23). Catalysed by histidinol dehydrogenase: Osc7112_5740.

Further reactions
* L-Histidine => Hercynine. L-Histidine + 3 S-Adenosyl-L-methionine + H+ <=> Hercynine + 3 S-Adenosyl-L-homocysteine (R01169, EC 2.1.1.44). Catalysed by L-histidine Nalpha-methyltransferase: Osc7112_5661.
* Imidazole-4-acetaldehyde => Imidazole-4-acetate. Imidazole-4-acetaldehyde + NAD+ + H2O <=> Imidazole-4-acetate + NADH + H+ (R04065, EC 1.2.1.3). Catalysed by aldehyde dehydrogenase (NAD+): Osc7112_5448.
* N-Formyl-L-aspartate => L-Aspartate. N-Formyl-L-aspartate + H2O <=> Formate + L-Aspartate (R00526, EC 3.5.1.15). Catalysed by aspartoacylase: Osc7112_5715.
* N-Methylhistamine => Methylimidazole acetaldehyde. N-Methylhistamine + H2O + Oxygen <=> Methylimidazole acetaldehyde + Ammonia + Hydrogen peroxide (R04674, EC 1.4.3.4). Catalysed by monoamine oxidase: Osc7112_1775.
